Phenylacetate degradation in Roseateles oligotrophus

Class: Aromatic compound metabolism. Proteins placed by automatic annotation (unreviewed entries).

Member: phenylacetate--CoA ligase (EC 6.2.1.30). Genes: HNP55_000495 (A0A840L176)
  2-phenylacetate + ATP + CoA = phenylacetyl-CoA + AMP + diphosphate [RHEA:20956]
